Organism: Aegilops tauschii subsp. strangulata. Proteins placed by automatic annotation (unreviewed entries).

Sub-pathway: (S)-lactate from pyruvate
Step 1 of 1: L-lactate dehydrogenase (EC 1.1.1.27). Genes: LOC109780092 (A0A453AIA3), LOC109759088 (A0A453N4G3), LOC109774746 (A0A453SLU7)
  (S)-lactate + NAD(+) = pyruvate + NADH + H(+) [RHEA:23444]

Not placed at a step:
Other members. Genes: LOC109759088 (A0A453N5G1)

Pathway: pyruvate fermentation to lactate (fermentation) in Aegilops tauschii subsp. strangulata.
